Galactose metabolism in Bacillus licheniformis HRBL 15TDI7
Subsystem of AGORA2 Bacillus licheniformis HRBL 15TDI7, a genome-scale metabolic model of Bacillus licheniformis HRBL 15TDI7, version 2.01. It holds 7 reactions and 17 genes.

1. b-galactosidase, EC 3.2.1.23
   H2O + Lactose -> D-Galactose + D-glucose  (cytosol)
   Genes: Bacillus_licheniformis_HRBL_15TDI7__.RAST.CDS.1415 or Bacillus_licheniformis_HRBL_15TDI7__.RAST.CDS.4521 or Bacillus_licheniformis_HRBL_15TDI7__.RAST.CDS.441 or Bacillus_licheniformis_HRBL_15TDI7__.RAST.CDS.442 or Bacillus_licheniformis_HRBL_15TDI7__.RAST.CDS.247

2. Galactokinase, EC 2.7.1.6
   ATP + D-Galactose -> ADP + D-galactopyranose 1-phosphate + H+  (cytosol)
   Genes: Bacillus_licheniformis_HRBL_15TDI7__.RAST.CDS.4527

3. Galactose-1-Phosphate Uridylyltransferase, EC 2.7.7.10, 2.7.7.64
   D-galactopyranose 1-phosphate + H+ + UTP <-> Diphosphate + UDP-D-galactose(2-)  (cytosol)
   Genes: Bacillus_licheniformis_HRBL_15TDI7__.RAST.CDS.4529

4. UDPglucose 4-Epimerase, EC 5.1.3.2
   UDPglucose <-> UDP-D-galactose(2-)  (cytosol)
   Genes: Bacillus_licheniformis_HRBL_15TDI7__.RAST.CDS.4434 or Bacillus_licheniformis_HRBL_15TDI7__.RAST.CDS.4277 or Bacillus_licheniformis_HRBL_15TDI7__.RAST.CDS.804 or Bacillus_licheniformis_HRBL_15TDI7__.RAST.CDS.4528 or Bacillus_licheniformis_HRBL_15TDI7__.RAST.CDS.1309 or Bacillus_licheniformis_HRBL_15TDI7__.RAST.CDS.3442 or Bacillus_licheniformis_HRBL_15TDI7__.RAST.CDS.4021

5. UDPglucose-Hexose-1-Phosphate Uridylyltransferase, EC 2.7.7.12
   D-galactopyranose 1-phosphate + UDPglucose <-> D-Glucose 1-phosphate + UDP-D-galactose(2-)  (cytosol)

6. UTP-Glucose-1-Phosphate Uridylyltransferase, EC 2.7.7.9
   D-Glucose 1-phosphate + H+ + UTP <-> Diphosphate + UDPglucose  (cytosol)
   Genes: Bacillus_licheniformis_HRBL_15TDI7__.RAST.CDS.1310 or Bacillus_licheniformis_HRBL_15TDI7__.RAST.CDS.4033

7. Tagatose-bisphosphate aldolase, EC 4.1.2.40
   D-Tagatose 1,6-biphosphate <-> Dihydroxyacetone phosphate + Glyceraldehyde 3-phosphate  (cytosol)
   Genes: Bacillus_licheniformis_HRBL_15TDI7__.RAST.CDS.3825